One subsystem of EMBL GEMs Pseudohaliea rubra DSM 19751, a genome-scale metabolic model of Pseudohaliea rubra DSM 19751: 20 reactions and 21 genes.
The model file names no subsystems; reactions are grouped by the subsystem or pathway that their identifiers have in BiGG, VMH, KEGG or MetaCyc, so a group may be only a fragment of its pathway.

1. 3-deoxy-D-arabino-heptulosonate 7-phosphate synthetase, EC 2.5.1.54
   D-Erythrose 4-phosphate + H2O + Phosphoenolpyruvate -> 2-Dehydro-3-deoxy-D-arabino-heptonate 7-phosphate + Phosphate  (cytosol)
   Genes: WP_035513520.1 or WP_035513809.1

2. 3-dehydroquinate synthase, EC 4.2.3.4
   2-Dehydro-3-deoxy-D-arabino-heptonate 7-phosphate -> 3-Dehydroquinate + Phosphate  (cytosol)
   Genes: WP_035517888.1

3. 3-dehydroquinate dehydratase, irreversible, EC 4.2.1.10
   3-Dehydroquinate -> 3-Dehydroshikimate + H2O  (cytosol)
   Genes: WP_035517579.1

4. Shikimate dehydrogenase, EC 1.1.1.282
   3-Dehydroshikimate + H+ + NADPH <-> NADP+ + Shikimate  (cytosol)
   Genes: WP_052094591.1

5. Shikimate kinase, EC 2.7.1.71
   ATP + Shikimate -> ADP + H+ + Shikimate 5-phosphate  (cytosol)
   Genes: WP_035517155.1 or WP_084592656.1

6. 3-phosphoshikimate 1-carboxyvinyltransferase, EC 2.5.1.19
   Phosphoenolpyruvate + Shikimate 5-phosphate <-> 5-O-(1-Carboxyvinyl)-3-phosphoshikimate + Phosphate  (cytosol)

7. Chorismate synthase, EC 4.2.3.5
   5-O-(1-Carboxyvinyl)-3-phosphoshikimate -> Chorismate + Phosphate  (cytosol)
   Genes: WP_035513359.1

8. Anthranilate synthase, EC 4.1.3.27
   Chorismate + L-Glutamine -> Anthranilate + L-Glutamate + H+ + Pyruvate  (cytosol)
   Genes: WP_035513408.1 or (WP_035517573.1 and WP_035517574.1)

9. Anthranilate phosphoribosyltransferase, EC 2.4.2.18
   Anthranilate + 5-Phospho-alpha-D-ribose 1-diphosphate -> Diphosphate + N-(5-Phospho-D-ribosyl)anthranilate  (cytosol)
   Genes: WP_035517572.1

10. Phosphoribosylanthranilate isomerase (irreversible), EC 5.3.1.24
   N-(5-Phospho-D-ribosyl)anthranilate -> 1-(2-Carboxyphenylamino)-1-deoxy-D-ribulose 5-phosphate  (cytosol)
   Genes: WP_035515333.1

11. Indole-3-glycerol-phosphate synthase, EC 4.1.1.48
   1-(2-Carboxyphenylamino)-1-deoxy-D-ribulose 5-phosphate + H+ -> C'-(3-Indolyl)-glycerol 3-phosphate + CO2 + H2O  (cytosol)
   Genes: WP_035517570.1

12. Tryptophan synthase (indoleglycerol phosphate), EC 4.2.1.20
   C'-(3-Indolyl)-glycerol 3-phosphate + L-Serine -> Glyceraldehyde 3-phosphate + H2O + L-Tryptophan  (cytosol)
   Genes: WP_035515334.1 and WP_035515336.1

13. Tryptophan synthase (indoleglycerol phosphate), EC 4.2.1.20
   C'-(3-Indolyl)-glycerol 3-phosphate -> Glyceraldehyde 3-phosphate + Indole  (cytosol)
   Genes: WP_035515336.1

14. Tryptophan synthase (indole), EC 4.2.1.20
   Indole + L-Serine -> H2O + L-Tryptophan  (cytosol)
   Genes: WP_035515334.1

15. Phenylalanine transaminase, EC 2.6.1.9
   2-Oxoglutarate + L-Phenylalanine <-> L-Glutamate + Phenylpyruvate  (cytosol)
   Genes: WP_035514844.1 or WP_035516268.1 or WP_035516492.1 or WP_035516881.1

16. Tyrosine transaminase, EC 2.6.1.1, 2.6.1.5, 2.6.1.57
   2-Oxoglutarate + L-Tyrosine <-> 3-(4-Hydroxyphenyl)pyruvate + L-Glutamate  (cytosol)
   Genes: WP_035514844.1 or WP_035516268.1 or WP_035516881.1

17. Indolepyruvate ferredoxin oxidoreductase (phenylpyvurate)
   CoA + Phenylpyruvate + Ferredoxin (oxidized form 4:2) <-> CO2 + H+ + Phenylacetyl-CoA + Ferredoxin (reduced form 4:2)  (cytosol)

18. Chorismate mutase, EC 5.4.99.5
   Chorismate -> Prephenate  (cytosol)
   Genes: WP_035516033.1

19. Prephenate dehydrogenase, EC 1.3.1.12
   NAD+ + Prephenate -> 3-(4-Hydroxyphenyl)pyruvate + CO2 + NADH  (cytosol)

20. Prephenate dehydratase, EC 4.2.1.91
   H+ + Prephenate -> CO2 + H2O + Phenylpyruvate  (cytosol)
   Genes: WP_035516033.1

Genes: WP_035517572.1, WP_035513408.1, WP_035517573.1, WP_035517574.1, WP_035516033.1, WP_035513359.1, WP_035513520.1, WP_035513809.1, WP_035517888.1, WP_035517579.1, WP_035517570.1, WP_035514844.1, WP_035516268.1, WP_035516492.1, WP_035516881.1, WP_035515333.1, WP_052094591.1, WP_035517155.1, WP_084592656.1, WP_035515334.1, WP_035515336.1

Subsystem: Tyrosine, Tryptophan, and Phenylalanine Metabolism